One subsystem of AGORA2 Lachnobacterium bovis S1b, a genome-scale metabolic model of Lachnobacterium bovis S1b, version 2.01: 11 reactions and 10 genes.
Reactions are grouped by the subsystem they have in other AGORA2 strains.

1. aspartate kinase, irreversible
   L-aspartate + ATP => 4-Phospho-L-aspartate + ADP  (cytoplasm)
   Genes: Lachnobacterium_bovis_S1b__.RAST.CDS.536

2. aspartate-semialdehyde dehydrogenase, EC 1.2.1.11
   L-Aspartate 4-semialdehyde + NADP+ + phosphate <=> 4-Phospho-L-aspartate + H+ + NADPH  (cytoplasm)
   Genes: Lachnobacterium_bovis_S1b__.RAST.CDS.1021
   MetaNetX MNXR832

3. homoserine dehydrogenase (NADH), EC 1.1.1.3
   L-homoserine + NAD+ <=> L-Aspartate 4-semialdehyde + H+ + NADH  (cytoplasm)
   Genes: Lachnobacterium_bovis_S1b__.RAST.CDS.1295
   MetaNetX MNXR3044

4. homoserine dehydrogenase (NADPH), EC 1.1.1.3
   L-homoserine + NADP+ <=> L-Aspartate 4-semialdehyde + H+ + NADPH  (cytoplasm)
   Genes: Lachnobacterium_bovis_S1b__.RAST.CDS.1295
   MetaNetX MNXR3045

5. homoserine kinase, EC 2.7.1.39
   ATP + L-homoserine => ADP + H+ + O-phosphonato-L-homoserine(2-)  (cytoplasm)
   Genes: Lachnobacterium_bovis_S1b__.RAST.CDS.2077
   Rhea 13988; KEGG R01771; MetaNetX MNXR100737

6. Threonine Synthase, EC 4.2.3.1
   H2O + O-phosphonato-L-homoserine(2-) => phosphate + L-threonine  (cytoplasm)
   Genes: Lachnobacterium_bovis_S1b__.RAST.CDS.1112
   KEGG R01466; MetaNetX MNXR104846

7. L-Threonine Deaminase, EC 4.3.1.19
   L-threonine => 2-Oxobutanoate + Ammonium  (cytoplasm)
   Genes: Lachnobacterium_bovis_S1b__.RAST.CDS.76
   KEGG R00996; MetaNetX MNXR104714

8. 3-Phospho-D-glycerateNAD+ 2-oxidoreductase, EC 1.1.1.95
   3-Phospho-D-glycerate + NAD+ <=> 3-phosphonatooxypyruvate(3-) + H+ + NADH  (cytoplasm)
   Genes: Lachnobacterium_bovis_S1b__.RAST.CDS.263 or Lachnobacterium_bovis_S1b__.RAST.CDS.617
   MetaNetX MNXR4184

9. Phosphoserine Transaminase, EC 2.6.1.52
   3-phosphonatooxypyruvate(3-) + L-glutamate => 2-Oxoglutarate + O-Phospho-L-serine  (cytoplasm)
   Genes: Lachnobacterium_bovis_S1b__.RAST.CDS.262
   Rhea 14332; KEGG R04173; MetaNetX MNXR103225

10. Phosphoserine Phosphatase (L-Serine), EC 3.1.3.3
   H2O + O-Phospho-L-serine => phosphate + L-serine  (cytoplasm)
   Genes: Lachnobacterium_bovis_S1b__.RAST.CDS.2077
   Rhea 21211; KEGG R00582; MetaNetX MNXR103260

11. Glycine Hydroxymethyltransferase, Reversible, EC 2.1.2.1
   L-serine + 5,6,7,8-Tetrahydrofolate <=> Glycine + H2O + 5,10-Methylenetetrahydrofolate  (cytoplasm)
   Genes: Lachnobacterium_bovis_S1b__.RAST.CDS.75
   Rhea 15484; KEGG R00945; MetaNetX MNXR100142

Genes: Lachnobacterium_bovis_S1b__.RAST.CDS.1021, Lachnobacterium_bovis_S1b__.RAST.CDS.536, Lachnobacterium_bovis_S1b__.RAST.CDS.75, Lachnobacterium_bovis_S1b__.RAST.CDS.1295, Lachnobacterium_bovis_S1b__.RAST.CDS.2077, Lachnobacterium_bovis_S1b__.RAST.CDS.263, Lachnobacterium_bovis_S1b__.RAST.CDS.617, Lachnobacterium_bovis_S1b__.RAST.CDS.262, Lachnobacterium_bovis_S1b__.RAST.CDS.76, Lachnobacterium_bovis_S1b__.RAST.CDS.1112

Subsystem: Glycine, serine, alanine, and threonine metabolism